Protein processing in endoplasmic reticulum - Rubellicoccus peritrichatus
KEGG pathway puo04141
Organism: Rubellicoccus peritrichatus (Prokaryotes > Bacteria > Verrucomicrobiota > Rubellicoccus)
The steps and any description are KEGG's general ones. This genome's genes are matched to them by orthology.
Class: Genetic Information Processing > Folding, sorting and degradation

## Genes
* htpG (RZN69_13060): molecular chaperone HtpG [K04079]
* RZN69_01825: Hsp20/alpha crystallin family protein [K13993]
* RZN69_01830: Hsp20/alpha crystallin family protein [K13993]
